Pathway: Pyruvate metabolism - Apis cerana (Asiatic honeybee)
KEGG pathway acer00620
Organism: Apis cerana (Asiatic honeybee) (Eukaryotes > Animals > Insects > Hymenoptera)
Genes are placed on KEGG's reference pathway by orthology. The organism may not use every step.
Class: Metabolism > Carbohydrate metabolism

## Pyruvate oxidation, pyruvate => acetyl-CoA (module M00307, complete in this genome)
(1) Pyruvate + Thiamin diphosphate => 2-(alpha-Hydroxyethyl)thiamine diphosphate. Pyruvate + Thiamin diphosphate <=> 2-(alpha-Hydroxyethyl)thiamine diphosphate + CO2 (R00014, EC 1.2.4.1). Catalysed by pyruvate dehydrogenase E1 component subunit alpha: 107998084, 107993289; pyruvate dehydrogenase E1 component subunit beta: 107993639, Pdhb (107992477).
(2) 2-(alpha-Hydroxyethyl)thiamine diphosphate + Enzyme N6-(lipoyl)lysine <=> [Dihydrolipoyllysine-residue acetyltransferase] S-acetyldihydrolipoyllysine + Thiamin diphosphate (R03270, EC 1.2.4.1). Catalysed by pyruvate dehydrogenase E1 component subunit alpha: 107998084, 107993289; pyruvate dehydrogenase E1 component subunit beta: 107993639, Pdhb.
(3) [Dihydrolipoyllysine-residue acetyltransferase] S-acetyldihydrolipoyllysine <=> Acetyl-CoA + Enzyme N6-(dihydrolipoyl)lysine. Acetyl-CoA + Enzyme N6-(dihydrolipoyl)lysine <=> CoA + [Dihydrolipoyllysine-residue acetyltransferase] S-acetyldihydrolipoyllysine (R02569, EC 2.3.1.12). Catalysed by pyruvate dehydrogenase E2 component (dihydrolipoyllysine-residue acetyltransferase): muc (107995101), 108003256.
  Alternative to steps 1-3: Pyruvate => Acetyl-CoA. Pyruvate + CoA + NAD+ <=> Acetyl-CoA + CO2 + NADH + H+ (R00209, EC 1.2.1.104). Catalysed by pyruvate dehydrogenase E1 component subunit alpha: 107998084, 107993289; pyruvate dehydrogenase E1 component subunit beta: 107993639, Pdhb; dihydrolipoyl dehydrogenase: 107994798, 108000330; pyruvate dehydrogenase E2 component (dihydrolipoyllysine-residue acetyltransferase): muc, 108003256.
(4) Enzyme N6-(dihydrolipoyl)lysine <=> Enzyme N6-(lipoyl)lysine. Enzyme N6-(dihydrolipoyl)lysine + NAD+ <=> Enzyme N6-(lipoyl)lysine + NADH + H+ (R07618, EC 1.8.1.4). Catalysed by dihydrolipoyl dehydrogenase: 107994798, 108000330.

## Further reactions
  (S)-Malate <=> Pyruvate + CO2. (S)-Malate + NADP+ <=> Pyruvate + CO2 + NADPH + H+ (R00216, EC 1.1.1.40). Catalysed by malate dehydrogenase (oxaloacetate-decarboxylating)(NADP+): Men (108002608), 107997427.
  Oxaloacetate <=> (S)-Malate. (S)-Malate + NAD+ <=> Oxaloacetate + NADH + H+ (R00342, EC 1.1.1.37). Catalysed by malate dehydrogenase: Mdh1 (107996105), 107997034; malate dehydrogenase: 107993444, Mdh2 (107994286), 108002621.
  Phosphoenolpyruvate => Pyruvate. ATP + Pyruvate <=> ADP + Phosphoenolpyruvate (R00200, EC 2.7.1.40). Catalysed by pyruvate kinase: 107996114, 107999032.
  Acetyl phosphate => Acetate. Acetyl phosphate + H2O <=> Acetate + Orthophosphate (R00317, EC 3.6.1.7). Catalysed by acylphosphatase: 107994018, 107993089.
  Acetate <=> Acetyl adenylate. ATP + Acetate <=> Diphosphate + Acetyl adenylate (R00316, EC 6.2.1.1). Catalysed by acetyl-CoA synthetase: AcCoAS (107994221).
  Acetyl adenylate <=> Acetyl-CoA. Acetyl adenylate + CoA <=> AMP + Acetyl-CoA (R00236, EC 6.2.1.1). Catalysed by acetyl-CoA synthetase: AcCoAS.
  Acetyl-CoA => Acetoacetyl-CoA. 2 Acetyl-CoA <=> CoA + Acetoacetyl-CoA (R00238, EC 2.3.1.9). Catalysed by acetyl-CoA C-acetyltransferase: Acat2 (108002773), Acat1 (108003622).
  Pyruvate => Oxaloacetate. ATP + Pyruvate + HCO3- <=> ADP + Orthophosphate + Oxaloacetate (R00344, EC 6.4.1.1). Catalysed by pyruvate carboxylase: PCB (108004016).
  Acetyl-CoA => Malonyl-CoA. ATP + Acetyl-CoA + HCO3- <=> ADP + Orthophosphate + Malonyl-CoA (R00742, EC 6.4.1.2). Catalysed by acetyl-CoA carboxylase / biotin carboxylase 1: ACC (107998916).
  Phosphoenolpyruvate => Pyruvate. Nucleoside triphosphate + Pyruvate <=> NDP + Phosphoenolpyruvate (R02320, EC 2.7.1.40). Catalysed by pyruvate kinase: 107996114, 107999032.
  Oxaloacetate <=> Phosphoenolpyruvate. GTP + Oxaloacetate <=> GDP + Phosphoenolpyruvate + CO2 (R00431, EC 4.1.1.32). Catalysed by phosphoenolpyruvate carboxykinase (GTP): 107997339.
  Oxaloacetate <=> Phosphoenolpyruvate. ITP + Oxaloacetate <=> IDP + Phosphoenolpyruvate + CO2 (R00726, EC 4.1.1.32). Catalysed by phosphoenolpyruvate carboxykinase (GTP): 107997339.
  (S)-Malate <=> Fumarate. (S)-Malate <=> Fumarate + H2O (R01082, EC 4.2.1.2). Catalysed by fumarate hydratase, class II: 107999533.
  (S)-Lactate <=> Pyruvate. (S)-Lactate + NAD+ <=> Pyruvate + NADH + H+ (R00703, EC 1.1.1.27). Catalysed by L-lactate dehydrogenase: 108001543, 107999801, 107999802, 108001530, 108001541, 108001542.
  Ethanol <=> Acetaldehyde. Ethanol + NADP+ <=> Acetaldehyde + NADPH + H+ (R00746, EC 1.1.1.2). Catalysed by alcohol dehydrogenase (NADP+): 108001737, 107999806.
  Acetaldehyde <=> Acetate. Acetaldehyde + NAD+ + H2O <=> Acetate + NADH + H+ (R00710, EC 1.2.1.3). Catalysed by aldehyde dehydrogenase (NAD+): Aldh (107998471), 108000434; aldehyde dehydrogenase family 7 member A1: Aldh7A1 (107999134).
  Ethanol <=> Acetaldehyde. Ethanol + NAD+ <=> Acetaldehyde + NADH + H+ (R00754, EC 1.1.1.1). Catalysed by S-(hydroxymethyl)glutathione dehydrogenase / alcohol dehydrogenase: Fdh (108003562).
  (R)-S-Lactoylglutathione => (R)-Lactate. (R)-S-Lactoylglutathione + H2O <=> Glutathione + (R)-Lactate (R01736, EC 3.1.2.6). Catalysed by hydroxyacylglutathione hydrolase: 107999364.
  (R)-Lactaldehyde <=> Methylglyoxal. (R)-Lactaldehyde + NAD+ <=> Methylglyoxal + NADH + H+ (R02527, EC 1.1.1.79). Catalysed by glyoxylate/hydroxypyruvate reductase: 107997694, 107998887.
  (R)-S-Lactoylglutathione <=> Methylglyoxal. (R)-S-Lactoylglutathione <=> Glutathione + Methylglyoxal (R02530, EC 4.4.1.5). Catalysed by lactoylglutathione lyase: 107996905.

## Compounds on the reference map, across all species
Pyruvate; Acetyl-CoA; Acetate; Oxaloacetate; Succinate; Formate; Thiamin diphosphate; Phosphoenolpyruvate; Malonyl-CoA; Acetaldehyde; Fumarate; (S)-Malate; (S)-Lactate; Acetyl phosphate; (R)-Lactate; Acetoacetyl-CoA; (S)-Lactaldehyde; Ethanol; Methylglyoxal; (R)-Lactaldehyde; (R)-2-Hydroxybutane-1,2,4-tricarboxylate; (R)-2-Ethylmalate; alpha-Isopropylmalate; Acetylenedicarboxylate; (R)-S-Lactoylglutathione; 2-Hydroxyethylenedicarboxylate; 2-(alpha-Hydroxyethyl)thiamine diphosphate; Acetyl adenylate; 2-Propylmalate; Enzyme N6-(lipoyl)lysine; Enzyme N6-(dihydrolipoyl)lysine; [Dihydrolipoyllysine-residue acetyltransferase] S-acetyldihydrolipoyllysine

## Modules complete in this genome
  Pyruvate oxidation, pyruvate => acetyl-CoA (M00307)

## Related pathways
  Glycolysis / Gluconeogenesis; Citrate cycle (TCA cycle); Fatty acid biosynthesis; Alanine, aspartate and glutamate metabolism; Glycine, serine and threonine metabolism; Valine, leucine and isoleucine biosynthesis; Glyoxylate and dicarboxylate metabolism; Propanoate metabolism; Butanoate metabolism; Nicotinate and nicotinamide metabolism
